Glycolysis / Gluconeogenesis - Pimephales promelas (fathead minnow)
KEGG pathway pprm00010
Organism: Pimephales promelas (fathead minnow) (Eukaryotes > Animals > Fishes > Cypriniformes)
Projected from a reference pathway through KEGG orthologs, so not all of it need apply to this organism.
Class: Metabolism > Carbohydrate metabolism

Glycolysis is the process of converting glucose into pyruvate and generating small amounts of ATP (energy) and NADH (reducing power). It is a central pathway that produces important precursor metabolites: six-carbon compounds of glucose-6P and fructose-6P and three-carbon compounds of glycerone-P, glyceraldehyde-3P, glycerate-3P, phosphoenolpyruvate, and pyruvate. Acetyl-CoA, another important precursor metabolite, is produced by oxidative decarboxylation of pyruvate. When the enzyme genes of this pathway are examined in completely sequenced genomes, the reaction steps of three-carbon compounds from glycerone-P to pyruvate form a conserved core module, which is found in almost all organisms and which sometimes contains operon structures in bacterial genomes. Gluconeogenesis is a synthesis pathway of glucose from noncarbohydrate precursors. It is essentially a reversal of glycolysis with minor variations of alternative paths.

## Glycolysis (Embden-Meyerhof pathway), glucose => pyruvate (module M00001, complete in this genome)
(1) alpha-D-Glucose => alpha-D-Glucose 6-phosphate. ATP + alpha-D-Glucose <=> ADP + alpha-D-Glucose 6-phosphate (R01786, EC 2.7.1.1, 2.7.1.2). Catalysed by hexokinase: hk2 (120469620), hkdc1 (120479693), hk1 (120479694); glucokinase: gck (120473515). Alternatively: alpha-D-Glucose + ADP <=> alpha-D-Glucose 6-phosphate + AMP (R09085, EC 2.7.1.147). Catalysed by ADP-dependent glucokinase: adpgk (120460371), adpgk2 (120480390).
(2) alpha-D-Glucose 6-phosphate <=> D-Fructose 6-phosphate (R13199, EC 5.3.1.9). Catalysed by glucose-6-phosphate isomerase: gpia (120468185), gpib (120487590).
(3) D-Fructose 6-phosphate => D-Fructose 1,6-bisphosphate. ATP + D-Fructose 6-phosphate <=> ADP + D-Fructose 1,6-bisphosphate (R00756, EC 2.7.1.11). Catalysed by 6-phosphofructokinase 1: pfkma (120462774), pfkpa (120475803), pfkpb (120483116), pfkla (120486984), pfkmb (120491374), pfklb (120491957).
(4) D-Fructose 1,6-bisphosphate <=> Glycerone phosphate + D-Glyceraldehyde 3-phosphate (R01068, EC 4.1.2.13). Catalysed by fructose-bisphosphate aldolase, class I: 120469013, aldoab (120469036), aldoca (120479000), aldob (120481581), aldoaa (120489939), aldocb (120490887).
(5) Glycerone phosphate <=> D-Glyceraldehyde 3-phosphate. D-Glyceraldehyde 3-phosphate <=> Glycerone phosphate (R01015, EC 5.3.1.1). Catalysed by triosephosphate isomerase (TIM): tpi1b (120484293), tpi1a (120485626).
(6) D-Glyceraldehyde 3-phosphate <=> 3-Phospho-D-glyceroyl phosphate. D-Glyceraldehyde 3-phosphate + Orthophosphate + NAD+ <=> 3-Phospho-D-glyceroyl phosphate + NADH + H+ (R01061, EC 1.2.1.12). Catalysed by glyceraldehyde 3-phosphate dehydrogenase (phosphorylating): gapdh (120495043); glyceraldehyde-3-phosphate dehydrogenase (phosphorylating), spermatogenic: gapdhs (120462275), 120475130.
(7) 3-Phospho-D-glyceroyl phosphate <=> 3-Phospho-D-glycerate. ATP + 3-Phospho-D-glycerate <=> ADP + 3-Phospho-D-glyceroyl phosphate (R01512, EC 2.7.2.3). Catalysed by phosphoglycerate kinase: pgk1 (120482701).
(8) 3-Phospho-D-glycerate <=> 2-Phospho-D-glycerate. 2-Phospho-D-glycerate <=> 3-Phospho-D-glycerate (R01518, EC 5.4.2.11). Catalysed by 2,3-bisphosphoglycerate-dependent phosphoglycerate mutase: pgam1a (120479719), pgam1b (120488300), pgam2 (120490626); bisphosphoglycerate/phosphoglycerate mutase: bpgm (120469137).
(9) 2-Phospho-D-glycerate <=> Phosphoenolpyruvate. 2-Phospho-D-glycerate <=> Phosphoenolpyruvate + H2O (R00658, EC 4.2.1.11). Catalysed by enolase 1/2/3: eno1a (120463680), eno3 (120484087), eno2 (120485625), eno1b (120491495); enolase 4: eno4 (120478186).
(10) Phosphoenolpyruvate => Pyruvate. ATP + Pyruvate <=> ADP + Phosphoenolpyruvate (R00200, EC 2.7.1.40). Catalysed by pyruvate kinase: pkmb (120469046), pkma (120487632), pklr (120491101).

## Gluconeogenesis, oxaloacetate => fructose-6P (module M00003, complete in this genome)
(1) Oxaloacetate => Phosphoenolpyruvate. GTP + Oxaloacetate <=> GDP + Phosphoenolpyruvate + CO2 (R00431, EC 4.1.1.32). Catalysed by phosphoenolpyruvate carboxykinase (GTP): pck1 (120464821), pck2 (120475893). Alternatively: ITP + Oxaloacetate <=> IDP + Phosphoenolpyruvate + CO2 (R00726, EC 4.1.1.32). Catalysed by phosphoenolpyruvate carboxykinase (GTP): pck1, pck2.
(2) Phosphoenolpyruvate <=> 2-Phospho-D-glycerate. Reaction R00658 (eno1a, eno3, eno2, eno1b, eno4), as in step 9 of module M00001.
(3) 2-Phospho-D-glycerate <=> 3-Phospho-D-glycerate. Reaction R01518 (pgam1a, pgam1b, pgam2, bpgm), as in step 8 of module M00001.
(4) 3-Phospho-D-glycerate <=> 3-Phospho-D-glyceroyl phosphate. Reaction R01512 (pgk1), as in step 7 of module M00001.
(5) 3-Phospho-D-glyceroyl phosphate <=> D-Glyceraldehyde 3-phosphate. Reaction R01061 (gapdh, gapdhs, 120475130), as in step 6 of module M00001.
(6) D-Glyceraldehyde 3-phosphate <=> Glycerone phosphate. Reaction R01015 (tpi1b, tpi1a), as in step 5 of module M00001.
(7) Glycerone phosphate + D-Glyceraldehyde 3-phosphate <=> D-Fructose 1,6-bisphosphate. Reaction R01068 (120469013, aldoab, aldoca, aldob, aldoaa, aldocb), as in step 4 of module M00001.
(8) D-Fructose 1,6-bisphosphate => D-Fructose 6-phosphate. D-Fructose 1,6-bisphosphate + H2O <=> D-Fructose 6-phosphate + Orthophosphate (R00762, EC 3.1.3.11). Catalysed by fructose-1,6-bisphosphatase I: fbp2 (120461701), fbp1a (120461704), fbp1b (120461740).

## Pyruvate oxidation, pyruvate => acetyl-CoA (module M00307, complete in this genome)
(1) Pyruvate + Thiamin diphosphate => 2-(alpha-Hydroxyethyl)thiamine diphosphate. Pyruvate + Thiamin diphosphate <=> 2-(alpha-Hydroxyethyl)thiamine diphosphate + CO2 (R00014, EC 1.2.4.1). Catalysed by pyruvate dehydrogenase E1 component subunit alpha: pdha1a (120469293), pdha1b (120488342); pyruvate dehydrogenase E1 component subunit beta: pdhb (120492953).
(2) 2-(alpha-Hydroxyethyl)thiamine diphosphate + Enzyme N6-(lipoyl)lysine <=> [Dihydrolipoyllysine-residue acetyltransferase] S-acetyldihydrolipoyllysine + Thiamin diphosphate (R03270, EC 1.2.4.1). Catalysed by pyruvate dehydrogenase E1 component subunit alpha: pdha1a, pdha1b; pyruvate dehydrogenase E1 component subunit beta: pdhb.
(3) [Dihydrolipoyllysine-residue acetyltransferase] S-acetyldihydrolipoyllysine <=> Acetyl-CoA + Enzyme N6-(dihydrolipoyl)lysine. Acetyl-CoA + Enzyme N6-(dihydrolipoyl)lysine <=> CoA + [Dihydrolipoyllysine-residue acetyltransferase] S-acetyldihydrolipoyllysine (R02569, EC 2.3.1.12). Catalysed by pyruvate dehydrogenase E2 component (dihydrolipoyllysine-residue acetyltransferase): 120494474, dlat (120494514).
- Alternative to steps 1-3: Pyruvate => Acetyl-CoA. Pyruvate + CoA + NAD+ <=> Acetyl-CoA + CO2 + NADH + H+ (R00209, EC 1.2.1.104). Catalysed by pyruvate dehydrogenase E1 component subunit alpha: pdha1a, pdha1b; pyruvate dehydrogenase E1 component subunit beta: pdhb; dihydrolipoyl dehydrogenase: dld (120460372); pyruvate dehydrogenase E2 component (dihydrolipoyllysine-residue acetyltransferase): 120494474, dlat.
(4) Enzyme N6-(dihydrolipoyl)lysine <=> Enzyme N6-(lipoyl)lysine. Enzyme N6-(dihydrolipoyl)lysine + NAD+ <=> Enzyme N6-(lipoyl)lysine + NADH + H+ (R07618, EC 1.8.1.4). Catalysed by dihydrolipoyl dehydrogenase: dld.

## Further reactions
- alpha-D-Glucose <=> beta-D-Glucose (R01602, EC 5.1.3.3). Catalysed by aldose 1-epimerase: galm (120479757).
- beta-D-Glucose => beta-D-Glucose 6-phosphate. ATP + beta-D-Glucose <=> ADP + beta-D-Glucose 6-phosphate (R01600, EC 2.7.1.1, 2.7.1.2). Catalysed by hexokinase: hk2, hkdc1, hk1; glucokinase: gck.
- beta-D-Glucose <=> beta-D-Glucose 6-phosphate. beta-D-Glucose + ADP <=> beta-D-Glucose 6-phosphate + AMP (R09086, EC 2.7.1.147). Catalysed by ADP-dependent glucokinase: adpgk, adpgk2.
- alpha-D-Glucose 6-phosphate => alpha-D-Glucose. alpha-D-Glucose 6-phosphate + H2O <=> alpha-D-Glucose + Orthophosphate (R01788, EC 3.1.3.9). Catalysed by glucose-6-phosphatase: g6pc3 (120468999), 120469029, g6pc1a.2 (120474484), g6pc1a.1 (120474485).
- alpha-D-Glucose 6-phosphate <=> beta-D-Glucose 6-phosphate (R02739, EC 5.3.1.9). Catalysed by glucose-6-phosphate isomerase: gpia, gpib.
- alpha-D-Glucose 6-phosphate <=> beta-D-Fructose 6-phosphate (R02740, EC 5.3.1.9). Catalysed by glucose-6-phosphate isomerase: gpia, gpib.
- 3-Phospho-D-glyceroyl phosphate <=> 2,3-Bisphospho-D-glycerate (R01662, EC 5.4.2.4). Catalysed by bisphosphoglycerate/phosphoglycerate mutase: bpgm.
- 2,3-Bisphospho-D-glycerate <=> 3-Phospho-D-glycerate. 2,3-Bisphospho-D-glycerate + Protein histidine <=> 3-Phospho-D-glycerate + Protein N(tau)-phospho-L-histidine (R01516, EC 5.4.2.11). Catalysed by bisphosphoglycerate/phosphoglycerate mutase: bpgm.
- 2,3-Bisphospho-D-glycerate => 2-Phospho-D-glycerate. 2,3-Bisphospho-D-glycerate + H2O <=> 2-Phospho-D-glycerate + Orthophosphate (R09532, EC 3.1.3.80). Catalysed by multiple inositol-polyphosphate phosphatase / 2,3-bisphosphoglycerate 3-phosphatase: minpp1a (120467148), minpp1b (120490840).
- Acetate => Acetyl-CoA. ATP + Acetate + CoA <=> AMP + Diphosphate + Acetyl-CoA (R00235, EC 6.2.1.1). Catalysed by acetyl-CoA synthetase: acss2l (120461040), acss2 (120463261), acss1 (120494166).
- Acetaldehyde <=> Acetate. Acetaldehyde + NAD+ + H2O <=> Acetate + NADH + H+ (R00710, EC 1.2.1.3). Catalysed by aldehyde dehydrogenase (NAD+): aldh2.2 (120472096), aldh3a1 (120478684), aldh3a2a (120478685), aldh3a2b (120482441), aldh16a1 (120489575); aldehyde dehydrogenase family 9 member A1: aldh9a1b (120471402), 120482966, aldh9a1a.1 (120483018); aldehyde dehydrogenase family 7 member A1: aldh7a1 (120479733).
- Acetaldehyde <=> Acetate. Acetaldehyde + NADP+ + H2O <=> Acetate + NADPH + H+ (R00711, EC 1.2.1.5). Catalysed by aldehyde dehydrogenase (NAD(P)+): aldh3b4 (120470326), aldh3b1 (120490331).
- (S)-Lactate <=> Pyruvate. (S)-Lactate + NAD+ <=> Pyruvate + NADH + H+ (R00703, EC 1.1.1.27). Catalysed by L-lactate dehydrogenase: ldhbb (120471965), ldha (120473339), ldhba (120477049).
- Ethanol <=> Acetaldehyde. Ethanol + NADP+ <=> Acetaldehyde + NADPH + H+ (R00746, EC 1.1.1.2). Catalysed by alcohol dehydrogenase (NADP+): akr1a1b (120460100).
- Ethanol <=> Acetaldehyde. Ethanol + NAD+ <=> Acetaldehyde + NADH + H+ (R00754, EC 1.1.1.1). Catalysed by S-(hydroxymethyl)glutathione dehydrogenase / alcohol dehydrogenase: adh5 (120460827), 120474335, 120479546.
- D-Glucose 1-phosphate <=> alpha-D-Glucose 6-phosphate (R00959, EC 5.4.2.2). Catalysed by phosphoglucomutase: 120471383, pgm1 (120493085); phosphoglucomutase / phosphopentomutase: pgm2 (120493272).

## Modules complete in this genome
- Glycolysis, core module involving three-carbon compounds (M00002)
- Gluconeogenesis, oxaloacetate => fructose-6P (M00003)
- Glycolysis (Embden-Meyerhof pathway), glucose => pyruvate (M00001)
- Pyruvate oxidation, pyruvate => acetyl-CoA (M00307)
